L-serine biosynthesis in Bacillus timonensis

Class: Amino-acid biosynthesis. Proteins placed by automatic annotation (unreviewed entries).

Sub-pathway: L-serine from 3-phospho-D-glycerate
Step 1 of 3: phosphoglycerate dehydrogenase (EC 1.1.1.95); 2-oxoglutarate reductase (EC 1.1.1.399). Genes: E1I69_08470 (A0A4S3PU21)
  (2R)-3-phosphoglycerate + NAD(+) = 3-phosphooxypyruvate + NADH + H(+) [RHEA:12641]
  (R)-2-hydroxyglutarate + NAD(+) = 2-oxoglutarate + NADH + H(+) [RHEA:49612]
Step 2 of 3: phosphoserine transaminase (EC 2.6.1.52). Genes: serC (E1I69_16300, A0A4V3V7L1)
  O-phospho-L-serine + 2-oxoglutarate = 3-phosphooxypyruvate + L-glutamate [RHEA:14329]
  4-(phosphooxy)-L-threonine + 2-oxoglutarate = (R)-3-hydroxy-2-oxo-4-phosphooxybutanoate + L-glutamate [RHEA:16573]
